Xyloglucan biosynthesis

Organism: Phyllostachys edulis
Source: Plant Reactome R-PED-5655101; GO: xyloglucan biosynthetic process (GO:0009969)

Inferred computationally, by protein orthology, from the curated rice pathway; names of forms and residue numbers follow that pathway's proteins.

Part of: Carbohydrate metabolism

Steps (the source gives no order; links and order are inferred where one step's product is used by another):

Step 1. (1->4)-beta-D-glucan + UDP-xyl -> GXGG xyloglucan + UDP
Reaction: (1->4)-beta-D-glucan + UDP-Xyl => GXGG xyloglucan + UDP
Compartment: Golgi lumen
Where:
  UDP-Xyl = UDP-alpha-D-xylose(2-)
  GXGG xyloglucan = GXGG xylogulcan
Followed by: step 2

Step 2. UDP-xyl + GXGG xyloglucan -> XXXG xyloglucan + UDP
Reaction: 2 UDP-Xyl + GXGG xyloglucan => XXXG xyloglucan + 2 H+ + 2 UDP
Compartment: Golgi lumen
Catalyst: Xyloglucan Xylosyl transferase, xyloglucan 6-xylosyltransferase activity (EC 2.4.2.39)
Where:
  XXXG xyloglucan = XXXG xylogulcan
  Xyloglucan Xylosyl transferase = any of PH01074557G0010, Homologues of Xyloglucan Xylosyl transferase (LOC_Os12g05380)
  Homologues of Xyloglucan Xylosyl transferase (LOC_Os12g05380) = any of PH01000944G0600, PH01001371G0320, PH01001587G0080
Followed by: step 3

Step 3. XXXG xyloglucan + UDP-Gal -> XXLG xyloglucan + UDP
Reaction: XXXG xyloglucan + UDP-Gal => XXLG xyloglucan + UDP
Compartment: Golgi lumen
Catalyst: Homologues of Xyloglucan galactosyl transferase (LOC_Os03g05110), hexosyltransferase activity (EC 2.4.1)
Where:
  UDP-Gal = UDP-alpha-D-galactose(2-)
  XXLG xyloglucan = XXLG xylogulcan
  Homologues of Xyloglucan galactosyl transferase (LOC_Os03g05110) = any of PH01000010G1820, PH01000157G1010, PH01000010G1850

Step 4. XLLG xyloglucan + GDP-fuc -> XLFG xyloglucan + GDP
Reaction: XLLG xyloglucan + GDP-Fuc => XLFG xyloglucan + GDP + H+
Compartment: Golgi lumen
Catalyst: alpha-1,2-fucosyltransferase, 3-galactosyl-N-acetylglucosaminide 4-alpha-L-fucosyltransferase activity (EC 2.4.1.65)
Where:
  XLLG xyloglucan = XLLG xylogulcan
  GDP-Fuc = GDP-beta-L-fucose(2-)
  XLFG xyloglucan = XLFG xylogulcan
  alpha-1,2-fucosyltransferase = any of Homologues of alpha-1,2-fucosyltransferase (LOC_Os02g52630), Homologues of Xyloglucan galactosyl transferase (LOC_Os03g05110)
  Homologues of alpha-1,2-fucosyltransferase (LOC_Os02g52630) = any of PH01000437G0530, PH01000173G0660, PH01000173G0630, PH01000437G0420, PH01000437G0510

Participating genes (12): PH01000010G1820, PH01000010G1850, PH01000157G1010, PH01000173G0630, PH01000173G0660, PH01000437G0420, PH01000437G0510, PH01000437G0530, PH01000944G0600, PH01001371G0320, PH01001587G0080, PH01074557G0010